Folate biosynthesis in Urechidicola croceus LPB0138

Genome GCF_001761325.1 (Bacteroidota); 7 of 9 orthologous groups present.

- FolE, GTP cyclohydrolase I (COG0302; EC 3.5.4.16): LPB138_RS01465 (WP_070235549.1, 229 aa), LPB138_RS06700 (WP_070236519.1, 233 aa)
- NIF3, GTP cyclohydrolase II (COG0327; EC 3.5.4.16): LPB138_RS06120 (WP_070236416.1, 364 aa)
- FolB, Dihydroneopterin aldolase (COG1539; EC 4.1.2.25): LPB138_RS10390 (WP_070238238.1, 120 aa)
- FolK, 7,8-dihydro-6-hydroxymethylpterin-pyrophosphokinase (COG0801; EC 2.7.6.3): LPB138_RS08030 (WP_070236768.1, 376 aa)
- FolP, Dihydropteroate synthase (COG0294; EC 2.5.1.15): LPB138_RS06815 (WP_070236544.1, 274 aa)
- FolC, Folylpolyglutamate synthase/Dihydrofolate synthase (COG0285; EC 6.3.2.12;EC 6.3.2.17): LPB138_RS06440 (WP_070236476.1, 404 aa)
- FolA, Dihydrofolate reductase (COG0262; EC 1.5.1.3): LPB138_RS15310 (WP_083265026.1, 290 aa)
Not found in this genome: FolE2 (COG1469), PhoA (COG1785)
